One subsystem of EMBL GEMs Spiribacter salinus M19 40, a genome-scale metabolic model of Spiribacter salinus M19 40: 130 reactions and 14 genes.
The model file names no subsystems; reactions are grouped by the subsystem or pathway that their identifiers have in BiGG, VMH, KEGG or MetaCyc, so a group may be only a fragment of its pathway.

1. Acyl-(acyl carrier protein):phosphate acyltransferase (C12:0)
   Dodecanoyl-ACP (n-C12:0ACP) + H+ + Phosphate → Acyl carrier protein + Dodecanoly-phosphate (n-C12:0)  (cytosol)
   Genes: WP_016353213.1 and WP_041389204.1

2. Acyl-phosphate:glycerol-3-phosphate acyltransferase (C12:0)
   Dodecanoly-phosphate (n-C12:0) + Glycerol 3-phosphate → 1-dodecanoyl-sn-glycerol 3-phosphate + H+ + Phosphate  (cytosol)
   Genes: WP_016352519.1

3. 1-tetradecanoyl-sn-glycerol 3-phosphate O-acyltransferase (n-C12:0), EC 2.3.1.51
   1-dodecanoyl-sn-glycerol 3-phosphate + Dodecanoyl-ACP (n-C12:0ACP) → Acyl carrier protein + 1,2-didodecanoyl-sn-glycerol 3-phosphate  (cytosol)
   Genes: WP_016352413.1

4. CDP-diacylglycerol synthetase (n-C12:0), EC 2.7.7.41
   CTP + H+ + 1,2-didodecanoyl-sn-glycerol 3-phosphate → CDP-1,2-didodecanoylglycerol + Diphosphate  (cytosol)
   Genes: WP_016353296.1

5. Phosphatidylglycerol synthase (n-C12:0), EC 2.7.8.5
   CDP-1,2-didodecanoylglycerol + Glycerol 3-phosphate → CMP + H+ + Phosphatidylglycerophosphate (didodecanoyl, n-C12:0)  (cytosol)
   Genes: WP_016353192.1

6. Phosphatidylserine syntase (n-C12:0), EC 2.7.8.8
   CDP-1,2-didodecanoylglycerol + L-Serine → CMP + H+ + Phosphatidylserine (didodecanoyl, n-C12:0)  (cytosol)
   Genes: WP_016352921.1

7. Phosphatidylserine decarboxylase (n-C12:0), EC 4.1.1.65
   H+ + Phosphatidylserine (didodecanoyl, n-C12:0) → CO2 + Phosphatidylethanolamine (didodecanoyl, n-C12:0)  (cytosol)
   Genes: WP_016353703.1

8. Phosphatidate phosphatase (n-C12:0)
   H2O + 1,2-didodecanoyl-sn-glycerol 3-phosphate → 1,2-Diacyl-sn-glycerol (didodecanoyl, n-C12:0) + Phosphate  (cytosol)

9. Diacylglycerol kinase (n-C12:0)
   1,2-Diacyl-sn-glycerol (didodecanoyl, n-C12:0) + ATP → ADP + H+ + 1,2-didodecanoyl-sn-glycerol 3-phosphate  (cytosol)
   Genes: WP_016353111.1

10. Acylphosphatase (C12:0)
   Dodecanoly-phosphate (n-C12:0) + H2O → Dodecanoate (n-C12:0) + 2 H+ + Phosphate  (cytosol)
   Genes: WP_016352913.1

11. 2-acyl-glycerophospho-glycerol acyltransferase (n-C12:0)
   2-Acyl-sn-glycero-3-phosphoglycerol (n-C12:0) + ATP + Dodecanoate (n-C12:0) → AMP + Phosphatidylglycerol (didodecanoyl, n-C12:0) + Diphosphate  (cytosol)
   Genes: WP_016353864.1

12. Acyl-(acyl carrier protein):phosphate acyltransferase (C14:0)
   H+ + Myristoyl-ACP (n-C14:0ACP) + Phosphate → Acyl carrier protein + Tetradecanoyl-phosphate (n-C14:0)  (cytosol)
   Genes: WP_016353213.1 and WP_041389204.1

13. Acyl-phosphate:glycerol-3-phosphate acyltransferase (C14:0)
   Glycerol 3-phosphate + Tetradecanoyl-phosphate (n-C14:0) → 1-tetradecanoyl-sn-glycerol 3-phosphate + H+ + Phosphate  (cytosol)
   Genes: WP_016352519.1

14. 1-tetradecanoyl-sn-glycerol 3-phosphate O-acyltransferase (n-C14:0), EC 2.3.1.51
   1-tetradecanoyl-sn-glycerol 3-phosphate + Myristoyl-ACP (n-C14:0ACP) → Acyl carrier protein + 1,2-ditetradecanoyl-sn-glycerol 3-phosphate  (cytosol)
   Genes: WP_016352413.1

15. CDP-diacylglycerol synthetase (n-C14:0), EC 2.7.7.41
   CTP + H+ + 1,2-ditetradecanoyl-sn-glycerol 3-phosphate → CDP-1,2-ditetradecanoylglycerol + Diphosphate  (cytosol)
   Genes: WP_016353296.1

16. Phosphatidylglycerol synthase (n-C14:0)
   CDP-1,2-ditetradecanoylglycerol + Glycerol 3-phosphate → CMP + H+ + Phosphatidylglycerophosphate (ditetradecanoyl, n-C14:0)  (cytosol)
   Genes: WP_016353192.1

17. Acylphosphatase (C14:0)
   H2O + Tetradecanoyl-phosphate (n-C14:0) → 2 H+ + Phosphate + Tetradecanoate (n-C14:0)  (cytosol)
   Genes: WP_016352913.1

18. 2-acyl-glycerophospho-ethanolamine acyltransferase (n-C14:0)
   2-Acyl-sn-glycero-3-phosphoethanolamine (n-C14:0) + ATP + Tetradecanoate (n-C14:0) → AMP + Phosphatidylethanolamine (ditetradecanoyl, n-C14:0) + Diphosphate  (cytosol)
   Genes: WP_016353864.1

19. 2-acyl-glycerophospho-glycerol acyltransferase (n-C14:0)
   2-Acyl-sn-glycero-3-phosphoglycerol (n-C14:0) + ATP + Tetradecanoate (n-C14:0) → AMP + Phosphatidylglycerol (ditetradecanoyl, n-C14:0) + Diphosphate  (cytosol)
   Genes: WP_016353864.1

20. Acyl-(acyl carrier protein):phosphate acyltransferase (C14:1)
   H+ + Phosphate + Cis-tetradec-7-enoyl-[acyl-carrier protein] (n-C14:1) → Acyl carrier protein + Tetradecanoyl-phosphate (n-C14:1)  (cytosol)
   Genes: WP_016353213.1 and WP_041389204.1

21. Acyl-phosphate:glycerol-3-phosphate acyltransferase (C14:1)
   Glycerol 3-phosphate + Tetradecanoyl-phosphate (n-C14:1) → 1-tetradec-7-enoyl-sn-glycerol 3-phosphate + H+ + Phosphate  (cytosol)
   Genes: WP_016352519.1

22. 1-tetradec-7-enoyl-sn-glycerol 3-phosphate O-acyltransferase (n-C14:1), EC 2.3.1.51
   1-tetradec-7-enoyl-sn-glycerol 3-phosphate + Cis-tetradec-7-enoyl-[acyl-carrier protein] (n-C14:1) → Acyl carrier protein + 1,2-ditetradec-7-enoyl-sn-glycerol 3-phosphate  (cytosol)
   Genes: WP_016352413.1

23. CDP-diacylglycerol synthetase (n-C14:1), EC 2.7.7.41
   CTP + H+ + 1,2-ditetradec-7-enoyl-sn-glycerol 3-phosphate → CDP-1,2-ditetradec-7-enoylglycerol + Diphosphate  (cytosol)
   Genes: WP_016353296.1

24. Phosphatidylglycerol synthase (n-C14:1)
   CDP-1,2-ditetradec-7-enoylglycerol + Glycerol 3-phosphate → CMP + H+ + Phosphatidylglycerophosphate (ditetradec-7-enoyl, n-C14:1)  (cytosol)
   Genes: WP_016353192.1

25. Acylphosphatase (C14:1)
   H2O + Tetradecanoyl-phosphate (n-C14:1) → 2 H+ + Phosphate + Tetradecenoate (n-C14:1)  (cytosol)
   Genes: WP_016352913.1

26. 2-acyl-glycerophospho-ethanolamine acyltransferase (n-C14:1)
   2-Acyl-sn-glycero-3-phosphoethanolamine (n-C14:1) + ATP + Tetradecenoate (n-C14:1) → AMP + Phosphatidylethanolamine (ditetradec-7-enoyl, n-C14:1) + Diphosphate  (cytosol)
   Genes: WP_016353864.1

27. 2-acyl-glycerophospho-glycerol acyltransferase (n-C14:1)
   2-Acyl-sn-glycero-3-phosphoglycerol (n-C14:1) + ATP + Tetradecenoate (n-C14:1) → AMP + Phosphatidylglycerol (ditetradec-7-enoyl, n-C14:1) + Diphosphate  (cytosol)
   Genes: WP_016353864.1

28. Acyl-(acyl carrier protein):phosphate acyltransferase (C16:0)
   H+ + Palmitoyl-ACP (n-C16:0ACP) + Phosphate → Acyl carrier protein + Hexadecanoyl-phosphate (n-C16:0)  (cytosol)
   Genes: WP_016353213.1 and WP_041389204.1

29. Acyl-phosphate:glycerol-3-phosphate acyltransferase (C16:0)
   Glycerol 3-phosphate + Hexadecanoyl-phosphate (n-C16:0) → 1-hexadecanoyl-sn-glycerol 3-phosphate + H+ + Phosphate  (cytosol)
   Genes: WP_016352519.1

30. 1-hexadecanoyl-sn-glycerol 3-phosphate O-acyltransferase (n-C16:0), EC 2.3.1.51
   1-hexadecanoyl-sn-glycerol 3-phosphate + Palmitoyl-ACP (n-C16:0ACP) → Acyl carrier protein + 1,2-dihexadecanoyl-sn-glycerol 3-phosphate  (cytosol)
   Genes: WP_016352413.1

31. CDP-diacylglycerol synthetase (n-C16:0), EC 2.7.7.41
   CTP + H+ + 1,2-dihexadecanoyl-sn-glycerol 3-phosphate → CDP-1,2-dihexadecanoylglycerol + Diphosphate  (cytosol)
   Genes: WP_016353296.1

32. CDPPT160
   CDP-1,2-dihexadecanoylglycerol + Myo-Inositol → CMP + H+ + Phosphatidyl 1D myo inositol  (cytosol)

33. Phosphatidylglycerol synthase (n-C16:0), EC 2.7.8.5
   CDP-1,2-dihexadecanoylglycerol + Glycerol 3-phosphate → CMP + H+ + Phosphatidylglycerophosphate (dihexadecanoyl, n-C16:0)  (cytosol)
   Genes: WP_016353192.1

34. Phosphatidylserine syntase (n-C16:0), EC 2.7.8.8
   CDP-1,2-dihexadecanoylglycerol + L-Serine → CMP + H+ + Phosphatidylserine (dihexadecanoyl, n-C16:0)  (cytosol)
   Genes: WP_016352921.1

35. Phosphatidylserine decarboxylase (n-C16:0), EC 4.1.1.65
   H+ + Phosphatidylserine (dihexadecanoyl, n-C16:0) → CO2 + Phosphatidylethanolamine (dihexadecanoyl, n-C16:0)  (cytosol)
   Genes: WP_016353703.1

36. Acylphosphatase (C16:0)
   H2O + Hexadecanoyl-phosphate (n-C16:0) → 2 H+ + Hexadecanoate (n-C16:0) + Phosphate  (cytosol)
   Genes: WP_016352913.1

37. 2-acyl-glycerophospho-ethanolamine acyltransferase (n-C16:0), EC 2.3.1.40
   2-Acyl-sn-glycero-3-phosphoethanolamine (n-C16:0) + ATP + Hexadecanoate (n-C16:0) → AMP + Phosphatidylethanolamine (dihexadecanoyl, n-C16:0) + Diphosphate  (cytosol)
   Genes: WP_016353864.1

38. 2-acyl-glycerophospho-glycerol acyltransferase (n-C16:0)
   2-Acyl-sn-glycero-3-phosphoglycerol (n-C16:0) + ATP + Hexadecanoate (n-C16:0) → AMP + Phosphatidylglycerol (dihexadecanoyl, n-C16:0) + Diphosphate  (cytosol)
   Genes: WP_016353864.1

39. Acyl-(acyl carrier protein):phosphate acyltransferase (C16:1)
   H+ + Cis-hexadec-9-enoyl-[acyl-carrier protein] (n-C16:1) + Phosphate → Acyl carrier protein + Hexadecanoyl-phosphate (n-C16:1)  (cytosol)
   Genes: WP_016353213.1 and WP_041389204.1

40. Acyl-phosphate:glycerol-3-phosphate acyltransferase (C16:1)
   Glycerol 3-phosphate + Hexadecanoyl-phosphate (n-C16:1) → 1-hexadec-9-enoyl-sn-glycerol 3-phosphate + H+ + Phosphate  (cytosol)
   Genes: WP_016352519.1

41. 1-hexadec-7-enoyl-sn-glycerol 3-phosphate O-acyltransferase (n-C16:1), EC 2.3.1.51
   1-hexadec-9-enoyl-sn-glycerol 3-phosphate + Cis-hexadec-9-enoyl-[acyl-carrier protein] (n-C16:1) → Acyl carrier protein + 1,2-dihexadec-9-enoyl-sn-glycerol 3-phosphate  (cytosol)
   Genes: WP_016352413.1

42. CDP-diacylglycerol synthetase (n-C16:1), EC 2.7.7.41
   CTP + H+ + 1,2-dihexadec-9-enoyl-sn-glycerol 3-phosphate → CDP-1,2-dihexadec-9-enoylglycerol + Diphosphate  (cytosol)
   Genes: WP_016353296.1

43. Phosphatidylglycerol synthase (n-C16:1), EC 2.7.8.5
   CDP-1,2-dihexadec-9-enoylglycerol + Glycerol 3-phosphate → CMP + H+ + Phosphatidylglycerophosphate (dihexadec-9-enoyl, n-C16:1)  (cytosol)
   Genes: WP_016353192.1

44. Phosphatidylserine syntase (n-C16:1), EC 2.7.8.8
   CDP-1,2-dihexadec-9-enoylglycerol + L-Serine → CMP + H+ + Phosphatidylserine (dihexadec-9-enoyl, n-C16:1)  (cytosol)
   Genes: WP_016352921.1

45. Phosphatidylserine decarboxylase (n-C16:1), EC 4.1.1.65
   H+ + Phosphatidylserine (dihexadec-9-enoyl, n-C16:1) → CO2 + Phosphatidylethanolamine (dihexadec-9enoyl, n-C16:1)  (cytosol)
   Genes: WP_016353703.1

46. Acylphosphatase (C16:1)
   H2O + Hexadecanoyl-phosphate (n-C16:1) → 2 H+ + Hexadecenoate (n-C16:1) + Phosphate  (cytosol)
   Genes: WP_016352913.1

47. 2-acyl-glycerophospho-ethanolamine acyltransferase (n-C16:1)
   2-Acyl-sn-glycero-3-phosphoethanolamine (n-C16:1) + ATP + Hexadecenoate (n-C16:1) → AMP + Phosphatidylethanolamine (dihexadec-9enoyl, n-C16:1) + Diphosphate  (cytosol)
   Genes: WP_016353864.1

48. 2-acyl-glycerophospho-glycerol acyltransferase (n-C16:1)
   2-Acyl-sn-glycero-3-phosphoglycerol (n-C16:1) + ATP + Hexadecenoate (n-C16:1) → AMP + Phosphatidylglycerol (dihexadec-9-enoyl, n-C16:1) + Diphosphate  (cytosol)
   Genes: WP_016353864.1

49. Acyl-(acyl carrier protein):phosphate acyltransferase (C18:0)
   H+ + Octadecanoyl-ACP (n-C18:0ACP) + Phosphate → Acyl carrier protein + Octadecanoyl-phosphate (n-C18:0)  (cytosol)
   Genes: WP_016353213.1 and WP_041389204.1

50. Acyl-phosphate:glycerol-3-phosphate acyltransferase (C18:0)
   Glycerol 3-phosphate + Octadecanoyl-phosphate (n-C18:0) → 1-octadecanoyl-sn-glycerol 3-phosphate + H+ + Phosphate  (cytosol)
   Genes: WP_016352519.1

51. 1-octadecanoyl-sn-glycerol 3-phosphate O-acyltransferase (n-C18:0), EC 2.3.1.51
   1-octadecanoyl-sn-glycerol 3-phosphate + Octadecanoyl-ACP (n-C18:0ACP) → Acyl carrier protein + 1,2-dioctadecanoyl-sn-glycerol 3-phosphate  (cytosol)
   Genes: WP_016352413.1

52. CDP-diacylglycerol synthetase (n-C18:0), EC 2.7.7.41
   CTP + H+ + 1,2-dioctadecanoyl-sn-glycerol 3-phosphate → CDP-1,2-dioctadecanoylglycerol + Diphosphate  (cytosol)
   Genes: WP_016353296.1

53. Phosphatidylglycerol synthase (n-C18:0), EC 2.7.8.5
   CDP-1,2-dioctadecanoylglycerol + Glycerol 3-phosphate → CMP + H+ + Phosphatidylglycerophosphate (dioctadecanoyl, n-C18:0)  (cytosol)
   Genes: WP_016353192.1

54. Phosphatidylserine syntase (n-C18:0), EC 2.7.8.8
   CDP-1,2-dioctadecanoylglycerol + L-Serine → CMP + H+ + Phosphatidylserine (dioctadecanoyl, n-C18:0)  (cytosol)
   Genes: WP_016352921.1

55. Phosphatidylserine decarboxylase (n-C18:0), EC 4.1.1.65
   H+ + Phosphatidylserine (dioctadecanoyl, n-C18:0) → CO2 + Phosphatidylethanolamine (dioctadecanoyl, n-C18:0)  (cytosol)
   Genes: WP_016353703.1

56. Phosphatidate phosphatase (n-C18:0)
   H2O + 1,2-dioctadecanoyl-sn-glycerol 3-phosphate → 1,2-Diacyl-sn-glycerol (dioctadecanoyl, n-C18:0) + Phosphate  (cytosol)

57. Diacylglycerol kinase (n-C18:0)
   1,2-Diacyl-sn-glycerol (dioctadecanoyl, n-C18:0) + ATP → ADP + H+ + 1,2-dioctadecanoyl-sn-glycerol 3-phosphate  (cytosol)
   Genes: WP_016353111.1

58. Acylphosphatase (C18:0)
   H2O + Octadecanoyl-phosphate (n-C18:0) → 2 H+ + Octadecanoate (n-C18:0) + Phosphate  (cytosol)
   Genes: WP_016352913.1

59. 2-acyl-glycerophospho-ethanolamine acyltransferase (n-C18:0), EC 2.3.1.40
   2-Acyl-sn-glycero-3-phosphoethanolamine (n-C18:0) + ATP + Octadecanoate (n-C18:0) → AMP + Phosphatidylethanolamine (dioctadecanoyl, n-C18:0) + Diphosphate  (cytosol)
   Genes: WP_016353864.1

60. 2-acyl-glycerophospho-glycerol acyltransferase (n-C18:0)
   2-Acyl-sn-glycero-3-phosphoglycerol (n-C18:0) + ATP + Octadecanoate (n-C18:0) → AMP + Phosphatidylglycerol (dioctadecanoyl, n-C18:0) + Diphosphate  (cytosol)
   Genes: WP_016353864.1

61. Acyl-(acyl carrier protein):phosphate acyltransferase (C18:1)
   H+ + Cis-octadec-11-enoyl-[acyl-carrier protein] (n-C18:1) + Phosphate → Acyl carrier protein + Octadecanoyl-phosphate (n-C18:1)  (cytosol)
   Genes: WP_016353213.1 and WP_041389204.1

62. Acyl-phosphate:glycerol-3-phosphate acyltransferase (C18:1)
   Glycerol 3-phosphate + Octadecanoyl-phosphate (n-C18:1) → 1-octadec-11-enoyl-sn-glycerol 3-phosphate + H+ + Phosphate  (cytosol)
   Genes: WP_016352519.1

63. 1-octadec-7-enoyl-sn-glycerol 3-phosphate O-acyltransferase (n-C18:1), EC 2.3.1.51
   1-octadec-11-enoyl-sn-glycerol 3-phosphate + Cis-octadec-11-enoyl-[acyl-carrier protein] (n-C18:1) → Acyl carrier protein + 1,2-dioctadec-11-enoyl-sn-glycerol 3-phosphate  (cytosol)
   Genes: WP_016352413.1

64. CDP-diacylglycerol synthetase (n-C18:1), EC 2.7.7.41
   CTP + H+ + 1,2-dioctadec-11-enoyl-sn-glycerol 3-phosphate → CDP-1,2-dioctadec-11-enoylglycerol + Diphosphate  (cytosol)
   Genes: WP_016353296.1

65. Phosphatidylglycerol synthase (n-C18:1), EC 2.7.8.5
   CDP-1,2-dioctadec-11-enoylglycerol + Glycerol 3-phosphate → CMP + H+ + Phosphatidylglycerophosphate (dioctadec-11-enoyl, n-C18:1)  (cytosol)
   Genes: WP_016353192.1

66. Phosphatidylserine syntase (n-C18:1), EC 2.7.8.8
   CDP-1,2-dioctadec-11-enoylglycerol + L-Serine → CMP + H+ + Phosphatidylserine (dioctadec-11-enoyl, n-C18:1)  (cytosol)
   Genes: WP_016352921.1

67. Phosphatidylserine decarboxylase (n-C18:1), EC 4.1.1.65
   H+ + Phosphatidylserine (dioctadec-11-enoyl, n-C18:1) → CO2 + Phosphatidylethanolamine (dioctadec-11-enoyl, n-C18:1)  (cytosol)
   Genes: WP_016353703.1

68. Acylphosphatase (C18:1)
   H2O + Octadecanoyl-phosphate (n-C18:1) → 2 H+ + Octadecenoate (n-C18:1) + Phosphate  (cytosol)
   Genes: WP_016352913.1

69. 2-acyl-glycerophospho-ethanolamine acyltransferase (n-C18:1)
   2-Acyl-sn-glycero-3-phosphoethanolamine (n-C18:1) + ATP + Octadecenoate (n-C18:1) → AMP + Phosphatidylethanolamine (dioctadec-11-enoyl, n-C18:1) + Diphosphate  (cytosol)
   Genes: WP_016353864.1

70. 2-acyl-glycerophospho-glycerol acyltransferase (n-C18:1)
   2-Acyl-sn-glycero-3-phosphoglycerol (n-C18:1) + ATP + Octadecenoate (n-C18:1) → AMP + Phosphatidylglycerol (dioctadec-11-enoyl, n-C18:1) + Diphosphate  (cytosol)
   Genes: WP_016353864.1

71. Diacylglycerol kinase (n-C14:0)
   1,2-Diacyl-sn-glycerol (ditetradecanoyl, n-C14:0) + ATP → ADP + H+ + 1,2-ditetradecanoyl-sn-glycerol 3-phosphate  (cytosol)
   Genes: WP_016353111.1

72. Diacylglycerol kinase (n-C16:0), EC 2.7.1.107
   1,2-Diacyl-sn-glycerol (dihexadecanoyl, n-C16:0) + ATP → ADP + H+ + 1,2-dihexadecanoyl-sn-glycerol 3-phosphate  (cytosol)
   Genes: WP_016353111.1

73. Diacylglycerol kinase (n-C16:1)
   1,2-Diacyl-sn-glycerol (dihexadec-9-enoyl, n-C16:1) + ATP → ADP + H+ + 1,2-dihexadec-9-enoyl-sn-glycerol 3-phosphate  (cytosol)
   Genes: WP_016353111.1

74. Glycerol-3-phosphate dehydrogenase (NADP), EC 1.1.1.94
   Dihydroxyacetone phosphate + H+ + Nicotinamide adenine dinucleotide phosphate - reduced → Glycerol 3-phosphate + Nicotinamide adenine dinucleotide phosphate  (cytosol)
   Genes: WP_016352421.1

75. Phosphatidylglycerol phosphate phosphatase (periplasm, n-C14:0), EC 3.1.3.27
   H2O + Phosphatidylglycerophosphate (didodecanoyl, n-C12:0) → Phosphatidylglycerol (didodecanoyl, n-C12:0) + Phosphate  (periplasm)

76. Cardiolipin synthase (periplasmic, n-C12:0)
   2 Phosphatidylglycerol (didodecanoyl, n-C12:0) ⇌ Cardiolipin (tetradodecanoyl, n-C12:0) + Glycerol  (periplasm)
   Genes: WP_016353649.1

77. Cardiolipin hydrolase (periplasm, n-C12:0)
   Cardiolipin (tetradodecanoyl, n-C12:0) + H2O → H+ + 1,2-didodecanoyl-sn-glycerol 3-phosphate + Phosphatidylglycerol (didodecanoyl, n-C12:0)  (periplasm)

78. Phospholipase A2 (phosphatidate, n-C12:0) (periplasm), EC 3.1.1.4
   H2O + 1,2-didodecanoyl-sn-glycerol 3-phosphate → 1-dodecanoyl-sn-glycerol 3-phosphate + Dodecanoate (n-C12:0) + H+  (periplasm)

79. Lysophospholipase L1 (2-acylglycerophosphotidate, n-C12:0) (periplasm), EC 3.1.1.5
   1-dodecanoyl-sn-glycerol 3-phosphate + H2O → Dodecanoate (n-C12:0) + Glycerol 3-phosphate + H+  (periplasm)
   Genes: WP_016354050.1

80. Phospholipase A1 (phosphatidylglycerol, n-C12:0) (periplasm)
   H2O + Phosphatidylglycerol (didodecanoyl, n-C12:0) → 2-Acyl-sn-glycero-3-phosphoglycerol (n-C12:0) + Dodecanoate (n-C12:0) + H+  (periplasm)

81. Cardiolipin synthase (periplasmic, n-C14:0)
   2 Phosphatidylglycerol (ditetradecanoyl, n-C14:0) ⇌ Cardiolipin (tetratetradecanoyl, n-C14:0) + Glycerol  (periplasm)
   Genes: WP_016353649.1

82. Cardiolipin hydrolase (periplasm, n-C14:0)
   Cardiolipin (tetratetradecanoyl, n-C14:0) + H2O → H+ + 1,2-ditetradecanoyl-sn-glycerol 3-phosphate + Phosphatidylglycerol (ditetradecanoyl, n-C14:0)  (periplasm)

83. Phosphatidate phosphatase (periplasmic, n-C14:0)
   H2O + 1,2-ditetradecanoyl-sn-glycerol 3-phosphate → 1,2-Diacyl-sn-glycerol (ditetradecanoyl, n-C14:0) + Phosphate  (periplasm)

84. Phospholipase A2 (phosphatidate, n-C14:0) (periplasm), EC 3.1.1.4
   H2O + 1,2-ditetradecanoyl-sn-glycerol 3-phosphate → 1-tetradecanoyl-sn-glycerol 3-phosphate + H+ + Tetradecanoate (n-C14:0)  (periplasm)

85. Lysophospholipase L1 (2-acylglycerophosphotidate, n-C14:0) (periplasm), EC 3.1.1.5
   1-tetradecanoyl-sn-glycerol 3-phosphate + H2O → Glycerol 3-phosphate + H+ + Tetradecanoate (n-C14:0)  (periplasm)
   Genes: WP_016354050.1

86. Phospholipase A1 (phosphatidylglycerol, n-C14:0) (periplasm)
   H2O + Phosphatidylglycerol (ditetradecanoyl, n-C14:0) → 2-Acyl-sn-glycero-3-phosphoglycerol (n-C14:0) + H+ + Tetradecanoate (n-C14:0)  (periplasm)

87. Cardiolipin synthase (periplasmic, n-C14:1)
   2 Phosphatidylglycerol (ditetradec-7-enoyl, n-C14:1) ⇌ Cardiolipin (tetratetradec-7-enoyl, n-C14:1) + Glycerol  (periplasm)
   Genes: WP_016353649.1

88. Cardiolipin hydrolase (periplasm, n-C14:1)
   Cardiolipin (tetratetradec-7-enoyl, n-C14:1) + H2O → H+ + 1,2-ditetradec-7-enoyl-sn-glycerol 3-phosphate + Phosphatidylglycerol (ditetradec-7-enoyl, n-C14:1)  (periplasm)

89. Phospholipase A2 (phosphatidate, n-C14:1) (periplasm), EC 3.1.1.4
   H2O + 1,2-ditetradec-7-enoyl-sn-glycerol 3-phosphate → 1-tetradec-7-enoyl-sn-glycerol 3-phosphate + H+ + Tetradecenoate (n-C14:1)  (periplasm)

90. Lysophospholipase L1 (2-acylglycerophosphotidate, n-C14:1) (periplasm), EC 3.1.1.5
   1-tetradec-7-enoyl-sn-glycerol 3-phosphate + H2O → Glycerol 3-phosphate + H+ + Tetradecenoate (n-C14:1)  (periplasm)
   Genes: WP_016354050.1

91. Phospholipase A1 (phosphatidylglycerol, n-C14:1) (periplasm)
   H2O + Phosphatidylglycerol (ditetradec-7-enoyl, n-C14:1) → 2-Acyl-sn-glycero-3-phosphoglycerol (n-C14:1) + H+ + Tetradecenoate (n-C14:1)  (periplasm)

92. Cardiolipin synthase (periplasmic, n-C16:0)
   2 Phosphatidylglycerol (dihexadecanoyl, n-C16:0) ⇌ Cardiolipin (tetrahexadecanoyl, n-C16:0) + Glycerol  (periplasm)
   Genes: WP_016353649.1

93. Cardiolipin hydrolase (periplasm, n-C16:0)
   Cardiolipin (tetrahexadecanoyl, n-C16:0) + H2O → H+ + 1,2-dihexadecanoyl-sn-glycerol 3-phosphate + Phosphatidylglycerol (dihexadecanoyl, n-C16:0)  (periplasm)

94. Phospholipase A2 (phosphatidate, n-C16:0) (periplasm), EC 3.1.1.4
   H2O + 1,2-dihexadecanoyl-sn-glycerol 3-phosphate → 1-hexadecanoyl-sn-glycerol 3-phosphate + H+ + Hexadecanoate (n-C16:0)  (periplasm)

95. Lysophospholipase L1 (2-acylglycerophosphotidate, n-C16:0) (periplasm), EC 3.1.1.5
   1-hexadecanoyl-sn-glycerol 3-phosphate + H2O → Glycerol 3-phosphate + H+ + Hexadecanoate (n-C16:0)  (periplasm)
   Genes: WP_016354050.1

96. Phospholipase A1 (phosphatidylglycerol, n-C16:0) (periplasm)
   H2O + Phosphatidylglycerol (dihexadecanoyl, n-C16:0) → 2-Acyl-sn-glycero-3-phosphoglycerol (n-C16:0) + H+ + Hexadecanoate (n-C16:0)  (periplasm)

97. Cardiolipin synthase (periplasmic, n-C16:1)
   2 Phosphatidylglycerol (dihexadec-9-enoyl, n-C16:1) ⇌ Cardiolipin (tetrahexadec-9-enoyl, n-C16:1) + Glycerol  (periplasm)
   Genes: WP_016353649.1

98. Cardiolipin hydrolase (periplasm, n-C16:1)
   Cardiolipin (tetrahexadec-9-enoyl, n-C16:1) + H2O → H+ + 1,2-dihexadec-9-enoyl-sn-glycerol 3-phosphate + Phosphatidylglycerol (dihexadec-9-enoyl, n-C16:1)  (periplasm)

99. Phosphatidate phosphatase (periplasmic, n-C16:1)
   H2O + 1,2-dihexadec-9-enoyl-sn-glycerol 3-phosphate → 1,2-Diacyl-sn-glycerol (dihexadec-9-enoyl, n-C16:1) + Phosphate  (periplasm)

100. Phospholipase A2 (phosphatidate, n-C16:1) (periplasm)
   H2O + 1,2-dihexadec-9-enoyl-sn-glycerol 3-phosphate → 1-hexadec-9-enoyl-sn-glycerol 3-phosphate + H+ + Hexadecenoate (n-C16:1)  (periplasm)

101. Lysophospholipase L1 (2-acylglycerophosphotidate, n-C16:1) (periplasm)
   1-hexadec-9-enoyl-sn-glycerol 3-phosphate + H2O → Glycerol 3-phosphate + H+ + Hexadecenoate (n-C16:1)  (periplasm)
   Genes: WP_016354050.1

102. Phospholipase A1 (phosphatidylglycerol, n-C16:1) (periplasm)
   H2O + Phosphatidylglycerol (dihexadec-9-enoyl, n-C16:1) → 2-Acyl-sn-glycero-3-phosphoglycerol (n-C16:1) + H+ + Hexadecenoate (n-C16:1)  (periplasm)

103. Cardiolipin synthase (periplasmic, n-C18:0)
   2 Phosphatidylglycerol (dioctadecanoyl, n-C18:0) ⇌ Cardiolipin (tetraoctadecanoyl, n-C18:0) + Glycerol  (periplasm)
   Genes: WP_016353649.1

104. Cardiolipin hydrolase (periplasm, n-C18:0)
   Cardiolipin (tetraoctadecanoyl, n-C18:0) + H2O → H+ + 1,2-dioctadecanoyl-sn-glycerol 3-phosphate + Phosphatidylglycerol (dioctadecanoyl, n-C18:0)  (periplasm)

105. Phospholipase A2 (phosphatidate, n-C18:0) (periplasm), EC 3.1.1.4
   H2O + 1,2-dioctadecanoyl-sn-glycerol 3-phosphate → 1-octadecanoyl-sn-glycerol 3-phosphate + H+ + Octadecanoate (n-C18:0)  (periplasm)

106. Lysophospholipase L1 (2-acylglycerophosphotidate, n-C18:0) (periplasm), EC 3.1.1.5
   1-octadecanoyl-sn-glycerol 3-phosphate + H2O → Glycerol 3-phosphate + H+ + Octadecanoate (n-C18:0)  (periplasm)
   Genes: WP_016354050.1

107. Phospholipase A1 (phosphatidylglycerol, n-C18:0) (periplasm)
   H2O + Phosphatidylglycerol (dioctadecanoyl, n-C18:0) → 2-Acyl-sn-glycero-3-phosphoglycerol (n-C18:0) + H+ + Octadecanoate (n-C18:0)  (periplasm)

108. Cardiolipin synthase (periplasmic, n-C18:1)
   2 Phosphatidylglycerol (dioctadec-11-enoyl, n-C18:1) ⇌ Cardiolipin (tetraoctadec-11-enoyl, n-C18:1) + Glycerol  (periplasm)
   Genes: WP_016353649.1

109. Cardiolipin hydrolase (periplasm, n-C18:1)
   Cardiolipin (tetraoctadec-11-enoyl, n-C18:1) + H2O → H+ + 1,2-dioctadec-11-enoyl-sn-glycerol 3-phosphate + Phosphatidylglycerol (dioctadec-11-enoyl, n-C18:1)  (periplasm)

110. Phospholipase A2 (phosphatidate, n-C18:1) (periplasm)
   H2O + 1,2-dioctadec-11-enoyl-sn-glycerol 3-phosphate → 1-octadec-11-enoyl-sn-glycerol 3-phosphate + H+ + Octadecenoate (n-C18:1)  (periplasm)

111. Lysophospholipase L1 (2-acylglycerophosphotidate, n-C18:1) (periplasm)
   1-octadec-11-enoyl-sn-glycerol 3-phosphate + H2O → Glycerol 3-phosphate + H+ + Octadecenoate (n-C18:1)  (periplasm)
   Genes: WP_016354050.1

112. Phospholipase A1 (phosphatidylglycerol, n-C18:1) (periplasm)
   H2O + Phosphatidylglycerol (dioctadec-11-enoyl, n-C18:1) → 2-Acyl-sn-glycero-3-phosphoglycerol (n-C18:1) + H+ + Octadecenoate (n-C18:1)  (periplasm)

113. Phosphatidylglycerol phosphate phosphatase (periplasm, n-C14:0)
   H2O + Phosphatidylglycerophosphate (ditetradecanoyl, n-C14:0) → Phosphatidylglycerol (ditetradecanoyl, n-C14:0) + Phosphate  (periplasm)

114. Phosphatidylglycerol phosphate phosphatase (periplasm, n-C14:1)
   H2O + Phosphatidylglycerophosphate (ditetradec-7-enoyl, n-C14:1) → Phosphatidylglycerol (ditetradec-7-enoyl, n-C14:1) + Phosphate  (periplasm)

115. Phosphatidylglycerol phosphate phosphatase (periplasm, n-C16:0), EC 3.1.3.27
   H2O + Phosphatidylglycerophosphate (dihexadecanoyl, n-C16:0) → Phosphatidylglycerol (dihexadecanoyl, n-C16:0) + Phosphate  (periplasm)

116. Phosphatidylglycerol phosphate phosphatase (periplasm, n-C16:1), EC 3.1.3.27
   H2O + Phosphatidylglycerophosphate (dihexadec-9-enoyl, n-C16:1) → Phosphatidylglycerol (dihexadec-9-enoyl, n-C16:1) + Phosphate  (periplasm)

117. Phosphatidylglycerol phosphate phosphatase (periplasm, n-C18:0), EC 3.1.3.27
   H2O + Phosphatidylglycerophosphate (dioctadecanoyl, n-C18:0) → Phosphatidylglycerol (dioctadecanoyl, n-C18:0) + Phosphate  (periplasm)

118. Phosphatidylglycerol phosphate phosphatase (periplasm, n-C18:1), EC 3.1.3.27
   H2O + Phosphatidylglycerophosphate (dioctadec-11-enoyl, n-C18:1) → Phosphatidylglycerol (dioctadec-11-enoyl, n-C18:1) + Phosphate  (periplasm)

119. Phospholipase A1 (phosphatidylethanolamine, n-C14:0) (periplasm)
   H2O + Phosphatidylethanolamine (ditetradecanoyl, n-C14:0) → 2-Acyl-sn-glycero-3-phosphoethanolamine (n-C14:0) + H+ + Tetradecanoate (n-C14:0)  (periplasm)

120. Phospholipase A1 (phosphatidylethanolamine, n-C14:1) (periplasm)
   H2O + Phosphatidylethanolamine (ditetradec-7-enoyl, n-C14:1) → 2-Acyl-sn-glycero-3-phosphoethanolamine (n-C14:1) + H+ + Tetradecenoate (n-C14:1)  (periplasm)

121. Phospholipase A1 (phosphatidylethanolamine, n-C16:1) (periplasm)
   H2O + Phosphatidylethanolamine (dihexadec-9enoyl, n-C16:1) → 2-Acyl-sn-glycero-3-phosphoethanolamine (n-C16:1) + H+ + Hexadecenoate (n-C16:1)  (periplasm)

122. Phospholipase A1 (phosphatidylethanolamine, n-C18:1) (periplasm)
   H2O + Phosphatidylethanolamine (dioctadec-11-enoyl, n-C18:1) → 2-Acyl-sn-glycero-3-phosphoethanolamine (n-C18:1) + H+ + Octadecenoate (n-C18:1)  (periplasm)

123. Phospholipase A2 (phosphatidylethanolamine, n-C12:0) (periplasm)
   H2O + Phosphatidylethanolamine (didodecanoyl, n-C12:0) → 1-Acyl-sn-glycero-3-phosphoethanolamine (n-C12:0) + Dodecanoate (n-C12:0) + H+  (periplasm)

124. Lysophospholipase L1 (2-acylglycerophosphoethanolamine, n-C12:0) (periplasm)
   1-Acyl-sn-glycero-3-phosphoethanolamine (n-C12:0) + H2O → Dodecanoate (n-C12:0) + Sn-Glycero-3-phosphoethanolamine + H+  (periplasm)
   Genes: WP_016354050.1

125. Phospholipase A2 (phosphatidylethanolamine, n-C16:0) (periplasm)
   H2O + Phosphatidylethanolamine (dihexadecanoyl, n-C16:0) → 1-Acyl-sn-glycero-3-phosphoethanolamine (n-C16:0) + H+ + Hexadecanoate (n-C16:0)  (periplasm)

126. Lysophospholipase L1 (2-acylglycerophosphoethanolamine, n-C16:0) (periplasm)
   1-Acyl-sn-glycero-3-phosphoethanolamine (n-C16:0) + H2O → Sn-Glycero-3-phosphoethanolamine + H+ + Hexadecanoate (n-C16:0)  (periplasm)
   Genes: WP_016354050.1

127. Phospholipase A2 (phosphatidylethanolamine, n-C18:0) (periplasm)
   H2O + Phosphatidylethanolamine (dioctadecanoyl, n-C18:0) → 1-Acyl-sn-glycero-3-phosphoethanolamine (n-C18:0) + H+ + Octadecanoate (n-C18:0)  (periplasm)

128. Lysophospholipase L1 (2-acylglycerophosphoethanolamine, n-C18:0) (periplasm)
   1-Acyl-sn-glycero-3-phosphoethanolamine (n-C18:0) + H2O → Sn-Glycero-3-phosphoethanolamine + H+ + Octadecanoate (n-C18:0)  (periplasm)
   Genes: WP_016354050.1

129. Phospholipase A2 (phosphatidylethanolamine, n-C18:1) (periplasm)
   H2O + Phosphatidylethanolamine (dioctadec-11-enoyl, n-C18:1) → 1-Acyl-sn-glycero-3-phosphoethanolamine (n-C18:1) + H+ + Octadecenoate (n-C18:1)  (periplasm)

130. Lysophospholipase L1 (2-acylglycerophosphoethanolamine, n-C18:1) (periplasm)
   1-Acyl-sn-glycero-3-phosphoethanolamine (n-C18:1) + H2O → Sn-Glycero-3-phosphoethanolamine + H+ + Octadecenoate (n-C18:1)  (periplasm)
   Genes: WP_016354050.1

Genes: WP_016353864.1, WP_016353213.1, WP_041389204.1, WP_016352413.1, WP_016352519.1, WP_016352913.1, WP_016353649.1, WP_016353111.1, WP_016353296.1, WP_016352421.1, WP_016354050.1, WP_016353192.1, WP_016353703.1, WP_016352921.1

Subsystem: Glycerophospholipid metabolism